# RNA processing > RNA homeostasis > NGD No-Go Decay > peptidyl-tRNA hydrolase (VMS1)

Organism: Physcomitrium patens
Source: MapMan bin assignment (MapMan store resource 542)

Genes assigned to this bin (1):
- pp3c3_38070v3.1

Identifier: 16.4.7.3
Parent bin: RNA processing > RNA homeostasis > NGD No-Go Decay
